A KEGG organism pathway
Organism: Amycolatopsis cynarae (Prokaryotes > Bacteria > Actinomycetota > Amycolatopsis)
The steps and any description are KEGG's general ones. This genome's genes are matched to them by orthology.
Only part of this genome's gene assignments is listed here.

## Genes
  ORV05_30100: DNA-directed RNA polymerase subunit alpha [K03040; EC 2.7.7.6]
  ORV05_30285: DNA-directed RNA polymerase subunit beta [K03043; EC 2.7.7.6]
  rpoZ (ORV05_18805): DNA-directed RNA polymerase subunit omega [K03060; EC 2.7.7.6]

This pathway is RNA polymerase - Amycolatopsis cynarae.
KEGG pathway acyn03020
Class: Genetic Information Processing > Transcription
